# Escherichia coli STEC711

Carbohydrate-active enzymes of this genome, by CAZy family (locus or protein name [GenBank protein]).
Taxonomy ID: 562
Lineage: cellular organisms; Bacteria; Pseudomonadati; Pseudomonadota; Gammaproteobacteria; Enterobacterales; Enterobacteriaceae; Escherichia
Glycoside Hydrolases (GH) in 50 proteins; GlycosylTransferases (GT) in 41 proteins; Carbohydrate Esterases (CE) in 6 proteins; Carbohydrate-Binding Modules (CBM) in 8 proteins

GH1 (4): FNE87_06120 [QHR54528.1]; FNE87_05015 [QHR54329.1]; FNE87_12285 [QHR55646.1]; FNE87_22925 [QHR57584.1]
GH2 (3): FNE87_03240 (EbgA) [QHR54019.1]; FNE87_17760 [QHR56655.1]; FNE87_12000 (UidA) [QHR55593.1]
GH3 (2): FNE87_09285 (BglX) [QHR55101.1]; FNE87_23780 (NagZ) [QHR57927.1]
GH4 (2): FNE87_11385 [QHR55479.1]; FNE87_20900 (MelA) [QHR57224.1]
GH8 (1): FNE87_01040 (BcsZ) [QHR53605.1]
GH13 (4): FNE87_10435 (AmyA) [QHR55305.1]; FNE87_00775 (MalS) [QHR53560.1]; FNE87_13620 [QHR55896.1]; FNE87_20240 (TreC) [QHR57101.1]
GH23 (5): FNE87_06765 (MltF) [QHR54636.1]; FNE87_07995 [QHR54862.1]; FNE87_19545 (SltY) [QHR56974.1]; FNE87_04640 (MltC) [QHR57647.1]; FNE87_24120 (EmtA) [QHR57993.1]
GH23+CBM50+CBM50 (1): FNE87_18415 (MltD) [QHR56770.1]
GH24 (1): FNE87_15560 [QHR56257.1]
GH25 (1): FNE87_09505 [QHR55142.1]
GH31 (2): FNE87_00245 (YicI) [QHR53461.1]; FNE87_22120 (YihQ) [QHR57442.1]
GH32 (1): FNE87_07725 [QHR54813.1]
GH37 (2): FNE87_01100 (TreF) [QHR53617.1]; FNE87_24140 [QHR57997.1]
GH38 (1): FNE87_15955 (MngB) [QHR56324.1]
GH63 (1): FNE87_03220 [QHR54015.1]
GH65 (1): FNE87_13585 (YcjT) [QHR55889.1]
GH73 (1): FNE87_23655 (FlgJ) [QHR57902.1]
GH77 (1): FNE87_01635 (MalQ) [QHR53717.1]
GH102 (1): FNE87_05580 (MltA) [QHR54426.1]
GH103 (1): FNE87_06195 (MltB) [QHR54543.1]
GH104 (2): FNE87_07910 [QHR54846.1]; FNE87_04325 [QHR54209.1]
GH127 (1): FNE87_00700 [QHR53545.1]
GH186 (2): FNE87_23495 (MdoG) [QHR58093.1]; FNE87_12885 [QHR55756.1]
GHnc (5): FNE87_00780 [QHR53561.1]; FNE87_05360 [QHR54389.1]; FNE87_24825 (fragment) [QHR58122.1]; FNE87_25650 [QHR58273.1]; FNE87_23730 (YceG) [QHR57917.1]
GT2 (10): FNE87_09815 [QHR55199.1]; FNE87_09735 (WcaE) [QHR55184.1]; FNE87_08010 [QHR54864.1]; FNE87_00495 (WaaH) [QHR53508.1]; FNE87_08730 (ArnC) [QHR54998.1]; FNE87_09820 [QHR55200.1]; FNE87_09715 (WcaA) [QHR55180.1]; FNE87_17680 [QHR56641.1]; FNE87_23500 (MdoH) [QHR57872.1]; FNE87_23370 (PgaC) [QHR57852.1]
GT4 (6): FNE87_00430 [QHR53495.1]; FNE87_09810 [QHR55198.1]; FNE87_09790 (WcaL) [QHR55194.1]; FNE87_00455 [QHR53500.1]; FNE87_09760 (WcaI) [QHR55188.1]; FNE87_09835 (fragment) [QHR57685.1]
GT5 (1): FNE87_01560 (GlgA) [QHR53703.1]
GT8 (2): FNE87_00450 [QHR53499.1]; FNE87_00440 (WaaO) [QHR53497.1]
GT9 (3): FNE87_00425 (RfaQ) [QHR53494.1]; FNE87_00470 (RfaF) [QHR53503.1]; FNE87_00465 (RfaC) [QHR53502.1]
GT19 (1): FNE87_18575 (LpxB) [QHR56795.1]
GT20 (1): FNE87_10595 (OtsA) [QHR55331.1]
GT26 (1): FNE87_22540 (RffM) [QHR57515.1]
GT28 (1): FNE87_19020 (MurG) [QHR56880.1]
GT30 (1): FNE87_00420 [QHR53493.1]
GT35 (2): FNE87_01630 (MalP) [QHR53716.1]; FNE87_01565 [QHR53704.1]
GT51 (4): FNE87_02570 (MtgA) [QHR53890.1]; FNE87_01750 (MrcA) [QHR53739.1]; FNE87_06960 (PbpC) [QHR54674.1]; FNE87_18735 (MrcB) [QHR56825.1]
GT56 (1): FNE87_22550 (RffT) [QHR57517.1]
GT83 (1): FNE87_08715 (ArnT) [QHR54995.1]
GT119 (2): FNE87_16430 (MrdB) [QHR56406.1]; FNE87_19025 (FtsW) [QHR56881.1]
GT120 (1): FNE87_22545 (WzyE) [QHR57516.1]
GT121 (1): FNE87_00460 (RfaL) [QHR53501.1]
GTnc (2): FNE87_09725 (WcaC) [QHR55182.1]; FNE87_16790 (NrfB) [QHR56475.1]
CE4+GH153 (1): FNE87_23375 (PgaB) [QHR57853.1]
CE8 (1): FNE87_15745 [QHR56292.1]
CE9 (2): FNE87_16230 (NagA) [QHR56374.1]; FNE87_02940 (NagA) [QHR53961.1]
CE11 (1): FNE87_18990 (LpxC) [QHR56874.1]
CEnc (1): FNE87_20030 [QHR57063.1]
CBM34+GH13 (1): FNE87_17490 (MalZ) [QHR56607.1]
CBM48+GH13 (2): FNE87_01550 (GlgX) [QHR53701.1]; FNE87_01545 (GlgB) [QHR53700.1]
CBM50 (4): FNE87_05210 [QHR54366.1]; FNE87_05950 (NlpD) [QHR54496.1]; FNE87_10790 (MepM) [QHR55367.1]; FNE87_06375 (KbP) [QHR54574.1]